Ether lipid biosynthesis in Cathartes aura

Class: Glycerolipid metabolism. Proteins placed by automatic annotation (unreviewed entries).

Member: alkylglycerone-phosphate synthase (EC 2.5.1.26). Genes: N323_04345 (A0A091L9Z6)
  a long chain fatty alcohol + a 1-acylglycerone 3-phosphate = a 1-O-alkylglycerone 3-phosphate + a long-chain fatty acid + H(+) [RHEA:36171]
  1-hexadecanoylglycerone 3-phosphate + hexadecan-1-ol = 1-O-hexadecylglycerone 3-phosphate + hexadecanoate + H(+) [RHEA:40659]
  1-hexadecanoylglycerone 3-phosphate + a long-chain fatty acid = a 1-acylglycerone 3-phosphate + hexadecanoate [RHEA:40727]
